Organism: Candidatus Cloacimonas acidaminivorans str. Evry. Proteins placed by automatic annotation (unreviewed entries).

Sub-pathway: L-homoserine from L-aspartate
Step 1 of 3: aspartate kinase (EC 2.7.2.4). Genes: lysC (CLOAM0441, B0VGA7)
  L-aspartate + ATP = 4-phospho-L-aspartate + ADP [RHEA:23776]

Pathway: L-methionine biosynthesis via de novo pathway (amino-acid biosynthesis) in Candidatus Cloacimonas acidaminivorans str. Evry.
